A KEGG organism pathway
Organism: Neoarius graeffei (lesser salmon catfish) (Eukaryotes > Animals > Fishes > Siluriformes)
Derived from the reference map by orthology, which does not show that the pathway is active here.

[Interactions and regulation (reference wiring, genes placed by orthology)]
- The complex of wasf1 + abi2b/abi2a + brk1 + nckap1l/nckap1 + cyfip1/cyfip2 activates arpc5b group (arpc5b, arpc5la, arpc5a, arpc4l, arpc4, arpc3, arpc1a, arpc1b, actr3b, actr3, actr2a, actr2b, arpc2, zgc:86896, zgc:101810).
- arpc5b group activates actb1/actb2.
- wnt16 group (wnt16, wnt4, wnt4b, wnt1, wnt2ba, wnt2, wnt2bb, wnt5b, wnt5a, wnt6a, wnt6b, wnt7ba, wnt7aa, wnt7bb, wnt7ab, wnt10a, wnt10b, wnt11, wnt11f2, wnt9b, wnt9a) activates the complex of lrp6/lrp5 + fzd9a group (fzd9a, fzd9b, fzd10, fzd2, fzd8a, fzd5, fzd3a, fzd3b, fzd7b, fzd7a, fzd4, fzd6).
- The complex of lrp6/lrp5 + fzd9a group activates dvl2 group (dvl2, dvl3a, dvl1a, 132887802 [DVL]).
- dvl2 group inhibits the complex of gsk3bb/gsk3ba + axin1 group (axin1, axin2, 132865844 [AXIN1], 132884890 [AXIN2]) + apc/apc2.
- cdh2 group (cdh2, cdh4, cdh5, cdh7a, cdh11, cdh12a, cdh12b, cdh15, cdh16, cdh17, cdh23, 132878816 [CDH2], 132897219 [CDH4], 132897552 [CDH20]) dissociates from ctnnd1/ctnnd2a/ctnnd2b and ctnnb1/132868308 [CTNNB1].
- ctnnd1/ctnnd2a/ctnnd2b activates 132866497 [VAV].
- ctnnd1/ctnnd2a/ctnnd2b inhibits rhoca group (rhoca, rhocb, rhoab, rhoaa, rhoac, 132874178 [RHOA]).
- 132866497 [VAV] activates cdc42/cdc42l2/132870966 [CDC42] and rac1b/rac3a/132898175 [RAC1].
- rhoca group activates rock1/rock2a/132881548 [ROCK2].
- rock1/rock2a/132881548 [ROCK2] indirectly activates chuk/ikbkb/ikbkg.
- chuk/ikbkb/ikbkg activates nfkbiaa/nfkbiab by phosphorylation.
- nfkbiaa/nfkbiab dissociates from the complex of nfkb1 + rela.
- ctnnb1/132868308 [CTNNB1] indirectly activates ctnnb1/132868308 [CTNNB1].
- ctnnb1/132868308 [CTNNB1] dissociates from ctnna1/ctnna2.
- ctnnb1/132868308 [CTNNB1] activates the complex of lef1/tcf7/tcf7l2 + ep300b/crebbpa/ep300a.
- ctnna1/ctnna2 inhibits chuk/ikbkb/ikbkg.
- gsk3bb/gsk3ba inhibits ctnnb1/132868308 [CTNNB1] by phosphorylation.
- 132873436 [PCDHB] inhibits ptk2bb/ptk2ba and ptk2ab/ptk2aa.
- ptk2bb/ptk2ba inhibits rac1b/rac3a/132898175 [RAC1].
- ptk2bb/ptk2ba inhibits gsk3bb/gsk3ba by phosphorylation.
- rac1b/rac3a/132898175 [RAC1] activates wasf1.
- axin1 group activates the complex of gsk3bb/gsk3ba + apc/apc2 + csnk1a1.
- ppp1r1b/132897488 [PPP1R1B] inhibits ppp1caa group (ppp1caa, ppp1cb, ppp1cab, 132875667 [PPP1C], 132883422 [PPP1C]).
- cdh2 group binds ctnnb1/132868308 [CTNNB1], jupa/132899881 [JUP] and ctnnd1/ctnnd2a/ctnnd2b.
- cdh2 group activates egfra/erbb2, fgfr1a, met, flt4/kdr, igf1ra/igf1rb and pdgfra/pdgfrb.
- ctnnd1/ctnnd2a/ctnnd2b activates arhgap35b/arhgap35a.
- arhgap35b/arhgap35a inhibits rhoca group.
- jupa/132899881 [JUP] binds ctnna1/ctnna2.
- ctnna1/ctnna2 binds limd1a/wtip/ajuba, actb1/actb2 and fmn1 group (fmn1, afdna, lima1b, lima1a, vcla, actn1, 132894301 [FMN1], 132897890 [VCL], 132871946 [ACTN1_4]).
- ctnna1/ctnna2 activates the complex of wwc1 + nf2a/nf2b.
- limd1a/wtip/ajuba indirectly activates the complex of tead3b group (tead3b, tead1a, tead1b, 132881737 [TEAD]) + yap1/wwtr1.
- limd1a/wtip/ajuba inhibits the complex of lats1/lats2 + mob1a/mob1ba/mob1bb.
- The complex of lats1/lats2 + mob1a/mob1ba/mob1bb inhibits the complex of tead3b group + yap1/wwtr1 by phosphorylation.
- fmn1 group binds actb1/actb2.
- ctnnb1/132868308 [CTNNB1] binds ctnna1/ctnna2.
- wwc1 activates the complex of lats1/lats2 + mob1a/mob1ba/mob1bb.
- nf2a/nf2b activates sav1.
- sav1 activates lats1/lats2 by phosphorylation.
- pcdh1a group (pcdh1a, pcdh7b, pcdh7a, pcdh20l, pcdh11, pcdh20, 132885395 [PCDHD1], 132890371 [PCDHD1]) inhibits ppp1caa group and ctnnb1/132868308 [CTNNB1].
- pcdh8.1 group (pcdh8.1, pcdh8.2, pcdh10a, pcdh18a, pcdh10b, pcdh18b, pcdh12, pcdh19, pcdh17, si:ch73-233f7.1) indirectly activates the complex of gsk3bb/gsk3ba + apc/apc2 + csnk1a1.
- pcdh8.1 group activates taok2a group (taok2a, taok3a, taok3b, taok1b, taok2b, taok1a).
- pcdh8.1 group binds cdh2/cdh11/132878816 [CDH2].
- mapk11 group (mapk11, mapk14b, mapk12a, mapk14a, mapk13, zgc:171775) activates the complex of cdh2/132878816 [CDH2] + pcdh8.1 group + taok2a group.
- egfra/erbb2 indirectly activates rras group (rras, rras2, mrasb, mrasa, hrasb, hrasa, kras, nras, zgc:55558).
- rras group activates raf1b/raf1a.
- raf1b/raf1a activates map2k1/map2k2b/map2k2a by phosphorylation.
- map2k1/map2k2b/map2k2a activates mapk3/mapk1 by phosphorylation.
- pcdh8.1 group binds cdh2/132878816 [CDH2] and the complex of wasf1 + abi2b/abi2a + brk1 + nckap1l/nckap1 + cyfip1/cyfip2.
- The complex of wasf1 + abi2b/abi2a + brk1 + nckap1l/nckap1 + cyfip1/cyfip2 activates arpc5b group.
- actb1/actb2 indirectly activates cdh2/132878816 [CDH2] and gabra6a group (gabra6a, gabra5, gabra2a, gabra4, gabra6b, gabra1, gabrb2a, gabrb3, gabrb1, gabrd, gabrg1, gabrg2, gabrzb, gabrz, gabrb4, 132890179 [GABRA], 132895710 [GABRA], 132894836 [GABRB], 132885477 [GABRG]).
- pcdh8.1 group binds gabra6a group.
- erbin inhibits shoc2.
- shoc2 activates rras group.
- pkp2 indirectly activates yap1/wwtr1.
- pcdh15a/pcdh15b binds cdh23.
- cdh23 binds ush1c/ush1ga/132897896 [USH1G].
- ush1c/ush1ga/132897896 [USH1G] binds myo1g group (myo1g, myo1ha, myo1ea, myo1ca, myo1eb, myo1b, myo1f, myo1d, myo1cb, myo7aa, myo7ab).
- cdh23 binds pcdh15a/pcdh15b.
- pcdh15a/pcdh15b binds the complex of lhfpl3 group (lhfpl3, lhfpl2b, lhfpl6, lhfpl5a, lhfpl4a, lhfpl5b, lhfpl4b, lhfpl2a, 132864715 [LHFPL]) + tmie + tmc5 group (tmc5, tmc2b, tmc2a, tmc4, tmc6b, tmc8, 132866537 [TMC], 132872895 [TMC], 132898990 [TMC]) + cib2.
- wnt16 group activates the complex of lrp6/lrp5 + fzd9a group.
- The complex of lrp6/lrp5 + fzd9a group indirectly activates ctnnb1/132868308 [CTNNB1].
- ctnnb1/132868308 [CTNNB1] activates the complex of lef1/tcf7/tcf7l2 + ep300b/crebbpa/ep300a.
- The complex of 132883696 [DSG2]/132883698 [DSG2] + dsc2l binds the complex of pkp3b/pkp3a/pkp2 + dspb/dspa + jupa/132899881 [JUP].
- The complex of 132883696 [DSG2]/132883698 [DSG2] + dsc2l indirectly activates gja1b/gja1a and scn3b group (scn3b, scn1ba, scn1bb, scn2b, scn4bb, scn4ba, scn12aa, scn5lab, si:ch211-225p5.8).
- The complex of pkp3b/pkp3a/pkp2 + dspb/dspa + jupa/132899881 [JUP] binds krt1-c5 group (krt1-c5, ngs, desmb, desma).
- jupa/132899881 [JUP] inhibits ctnnb1/132868308 [CTNNB1].
- dchs1a/dchs2/132873642 [DCHS1_2] binds fat4.
- fat4 binds amotl2b/amotl1/amotl2a, the complex of 132883413 [MPDZ] + pals1a and rereb/rerea.
- celsr3 group (celsr3, celsr2, celsr1a, celsr1b) binds the complex of celsr3 group + vangl2/vangl1/132866165 [VANGL].
- fat1a group (fat1a, fat2, fat3a, 132873821 [FAT1_3]) binds rereb/rerea, abi2b group (abi2b, abi2a, nckap1l, nckap1, cyfip1, cyfip2, brk1, wasf1) and enah/vaspa/vaspb.
- vangl2/vangl1/132866165 [VANGL] activates prickle2b group (prickle2b, prickle1a, prickle2a, prickle3).
- wnt5b group (wnt5b, wnt5a, wnt11, wnt11f2) activates the complex of celsr3 group + fzd9a group.
- The complex of celsr3 group + fzd9a group activates the complex of dvl2 group + ankrd6b.
- The complex of dvl2 group + ankrd6b activates daam1b/daam1a/daam2.
- The complex of dvl2 group + ankrd6b indirectly activates rac1b/rac3a/132898175 [RAC1].
- daam1b/daam1a/daam2 dissociates from rhoca group.
- rhoca group indirectly activates mapk8a group (mapk8a, mapk10, mapk9, mapk8b).
- rac1b/rac3a/132898175 [RAC1] indirectly activates mapk8a group.

[Genes]
- wnt2ba (132884423): wingless-type MMTV integration site family, member 2 [K00182]
- wnt2 (132888020): wingless-type MMTV integration site family, member 2 [K00182]
- wnt2bb (132893239): wingless-type MMTV integration site family, member 2 [K00182]
- wnt4 (132874357): wingless-type MMTV integration site family, member 4 [K00408]
- wnt4b (132885837): wingless-type MMTV integration site family, member 4 [K00408]
- wnt5b (132869896): wingless-type MMTV integration site family, member 5 [K00444]
- wnt5a (132893004): wingless-type MMTV integration site family, member 5 [K00444]
- wnt6a (132884920): wingless-type MMTV integration site family, member 6 [K00445]
- wnt6b (132892070): wingless-type MMTV integration site family, member 6 [K00445]
- wnt7ba (132869793): wingless-type MMTV integration site family, member 7 [K00572]
- wnt7aa (132874504): wingless-type MMTV integration site family, member 7 [K00572]
- wnt7bb (132881746): wingless-type MMTV integration site family, member 7 [K00572]
- wnt7ab (132896353): wingless-type MMTV integration site family, member 7 [K00572]
- wnt9b (132868841): wingless-type MMTV integration site family, member 9 [K01064]
- wnt9a (132883244): wingless-type MMTV integration site family, member 9 [K01064]
- wnt10a (132892071): wingless-type MMTV integration site family, member 10 [K01357]
- wnt10b (132897105): wingless-type MMTV integration site family, member 10 [K01357]
- wnt11 (132873555): wingless-type MMTV integration site family, member 11 [K01384]
- wnt11f2 (132875415): wingless-type MMTV integration site family, member 11 [K01384]
- wnt16 (132870123): wingless-type MMTV integration site family, member 16 [K01558]
- apc (132873478): adenomatosis polyposis coli protein [K02085]
- apc2 (132898912): adenomatosis polyposis coli protein [K02085]
- 132868308: catenin beta 1 [K02105]
- ctnnb1 (132886884): catenin beta 1 [K02105]
- 132865844: axin 1 [K02157]
- axin1 (132900799): axin 1 [K02157]
- fzd2 (132868854): frizzled 2 [K02235]
- fzd3a (132882616): frizzled 3 [K02329]
- fzd3b (132894518): frizzled 3 [K02329]
- dvl2 (132886364): segment polarity protein dishevelled [K02353]
- 132887802: segment polarity protein dishevelled [K02353]
- dvl3a (132890805): segment polarity protein dishevelled [K02353]
- dvl1a (132897062): segment polarity protein dishevelled [K02353]
- fzd4 (132900928): frizzled 4 [K02354]
- fzd8a (132886157): frizzled 5/8 [K02375]
- fzd5 (132891607): frizzled 5/8 [K02375]
- fzd6 (132867299): frizzled 6 [K02376]
- fzd7b (132884799): frizzled 1/7 [K02432]
- fzd7a (132891968): frizzled 1/7 [K02432]
- nfkb1 (132868293): nuclear factor NF-kappa-B p105 subunit [K02580]
- tcf7 (132895327): transcription factor 7 [K02620]
- hrasb (132875141): GTPase HRas [K02833]
- hrasa (132881970): GTPase HRas [K02833]
- fzd9a (132875866): frizzled 9/10 [K02842]
- fzd9b (132887415): frizzled 9/10 [K02842]
- fzd10 (132892839): frizzled 9/10 [K02842]
- lrp6 (132869596): low density lipoprotein receptor-related protein 5/6 [K03068]
- lrp5 (132889966): low density lipoprotein receptor-related protein 5/6 [K03068]
- gsk3bb (132866182): (RefSeq) glycogen synthase kinase 3 beta, genome duplicate b isoform X1 [K03083; EC 2.7.11.26]
- gsk3ba (132891382): (RefSeq) glycogen synthase kinase-3 beta isoform X1 [K03083; EC 2.7.11.26]
- wnt1 (132897106): wingless-type MMTV integration site family, member 1 [K03209]
- egfra (132871853): (RefSeq) epidermal growth factor receptor [K04361; EC 2.7.10.1]
- fgfr1a (132892871): (RefSeq) fibroblast growth factor receptor 1-A isoform X1 [K04362; EC 2.7.10.1]
- pdgfra (132883591): (RefSeq) platelet-derived growth factor receptor alpha [K04363; EC 2.7.10.1]
- raf1b (132874120): (RefSeq) RAF proto-oncogene serine/threonine-protein kinase [K04366; EC 2.7.11.1]
- raf1a (132896332): (RefSeq) raf-1 proto-oncogene, serine/threonine kinase a isoform X1 [K04366; EC 2.7.11.1]
- map2k1 (132887999): (RefSeq) dual specificity mitogen-activated protein kinase kinase 1 [K04368; EC 2.7.12.2]
- map2k2b (132871780): (RefSeq) dual specificity mitogen-activated protein kinase kinase 2b [K04369; EC 2.7.12.2]
- map2k2a (132899509): (RefSeq) dual specificity mitogen-activated protein kinase kinase 2a [K04369; EC 2.7.12.2]
- mapk3 (132868815): (RefSeq) mitogen-activated protein kinase 3 [K04371; EC 2.7.11.24]
- mapk1 (132872527): (RefSeq) mitogen-activated protein kinase 1 [K04371; EC 2.7.11.24]
- axin2 (132868462): axin 2 [K04385]
- 132884890: axin 2 [K04385]
- rac1b (132868471): Ras-related C3 botulinum toxin substrate 1 [K04392]
- 132898175: Ras-related C3 botulinum toxin substrate 1 [K04392]
- 132870966: cell division control protein 42 [K04393]
- cdc42 (132874263): cell division control protein 42 [K04393]
- cdc42l2 (132896896): cell division control protein 42 [K04393]
- taok2a (132868731): (RefSeq) serine/threonine-protein kinase TAO2 isoform X1 [K04429; EC 2.7.11.1]
- taok3a (132872580): (RefSeq) serine/threonine-protein kinase TAO3 [K04429; EC 2.7.11.1]
- taok3b (132875700): (RefSeq) serine/threonine-protein kinase TAO3 [K04429; EC 2.7.11.1]
- taok1b (132895623): (RefSeq) serine/threonine-protein kinase TAO1 [K04429; EC 2.7.11.1]
- taok2b (132898081): (RefSeq) serine/threonine-protein kinase TAO2 isoform X1 [K04429; EC 2.7.11.1]
- taok1a (132901540): (RefSeq) serine/threonine-protein kinase TAO1 [K04429; EC 2.7.11.1]
- mapk8a (132889433): (RefSeq) mitogen-activated protein kinase 8 isoform X1 [K04440; EC 2.7.11.24]
- mapk10 (132895126): (RefSeq) mitogen-activated protein kinase 10 isoform X1 [K04440; EC 2.7.11.24]
- mapk9 (132895607): (RefSeq) mitogen-activated protein kinase 9 [K04440; EC 2.7.11.24]
- mapk8b (132898107): (RefSeq) mitogen-activated protein kinase 8 isoform X1 [K04440; EC 2.7.11.24]
- mapk11 (132869620): (RefSeq) mitogen-activated protein kinase 11 [K04441; EC 2.7.11.24]
- mapk14b (132874003): (RefSeq) mitogen-activated protein kinase 14B isoform X1 [K04441; EC 2.7.11.24]
- mapk12a (132887926): (RefSeq) mitogen-activated protein kinase 12 isoform X1 [K04441; EC 2.7.11.24]
- mapk14a (132893153): (RefSeq) mitogen-activated protein kinase 14A isoform X1 [K04441; EC 2.7.11.24]
- mapk13 (132893342): (RefSeq) mitogen-activated protein kinase 13 isoform X1 [K04441; EC 2.7.11.24]
- zgc:171775 (132896841): (RefSeq) STKc_p38 domain-containing protein [K04441; EC 2.7.11.24]
- chuk (132889517): (RefSeq) inhibitor of nuclear factor kappa-B kinase subunit alpha [K04467; EC 2.7.11.10]
- tcf7l2 (132898397): transcription factor 7-like 2 [K04491]
- lef1 (132889710): lymphoid enhancer-binding factor 1 [K04492]
- ep300b (132870578): (RefSeq) histone acetyltransferase p300 isoform X1 [K04498; EC 2.3.1.48]
- crebbpa (132874879): (RefSeq) CREB-binding protein isoform X1 [K04498; EC 2.3.1.48]
- ep300a (132898306): (RefSeq) histone acetyltransferase p300 [K04498; EC 2.3.1.48]
- psen1 (132894616): presenilin 1 [K04505; EC 3.4.23.-]
- 132866165: vang-like [K04510]
- vangl2 (132875037): vang-like [K04510]
- vangl1 (132891213): vang-like [K04510]
- prickle2b (132874483): prickle [K04511]
- prickle1a (132881772): prickle [K04511]
- prickle2a (132892475): prickle [K04511]
- prickle3 (132892907): prickle [K04511]
- daam1b (132883750): dishevelled associated activator of morphogenesis [K04512]
- daam1a (132894227): dishevelled associated activator of morphogenesis [K04512]
- daam2 (132894630): dishevelled associated activator of morphogenesis [K04512]
- 132874178: Ras homolog gene family, member A [K04513]
- rhoca (132885127): Ras homolog gene family, member A [K04513]
- rhocb (132893236): Ras homolog gene family, member A [K04513]
- rhoab (132893258): Ras homolog gene family, member A [K04513]
- rhoaa (132893456): Ras homolog gene family, member A [K04513]
- rhoac (132897189): Ras homolog gene family, member A [K04513]
- rock1 (132883125): (RefSeq) rho-associated protein kinase 1 isoform X1 [K04514; EC 2.7.11.39]
- psen2 (132866375): presenilin 2 [K04522; EC 3.4.23.-]
- celsr1a (132869709): cadherin EGF LAG seven-pass G-type receptor 1 [K04600]
- celsr1b (132890856): cadherin EGF LAG seven-pass G-type receptor 1 [K04600]
- celsr2 (132874074): cadherin EGF LAG seven-pass G-type receptor 2 [K04601]
- celsr3 (132893251): cadherin EGF LAG seven-pass G-type receptor 3 [K04602]
- nfkbiaa (132883087): NF-kappa-B inhibitor alpha [K04734]
- nfkbiab (132894236): NF-kappa-B inhibitor alpha [K04734]
- rela (132883421): transcription factor p65 [K04735]
- scn12aa (132871756): voltage-gated sodium channel type V alpha [K04838]
- scn5lab (132887075): voltage-gated sodium channel type V alpha [K04838]
- scn1ba (132867530): voltage-gated sodium channel type I beta [K04845]
- si:ch211-225p5.8 (132868041): voltage-gated sodium channel type I beta [K04845]
- scn1bb (132874743): voltage-gated sodium channel type I beta [K04845]
- scn2b (132900258): voltage-gated sodium channel type II beta [K04846]
- scn3b (132864633): voltage-gated sodium channel type III beta [K04847]
- scn4bb (132875685): voltage-gated sodium channel type IV beta [K04848]
- scn4ba (132900888): voltage-gated sodium channel type IV beta [K04848]
- erbb2 (132898118): (RefSeq) receptor tyrosine-protein kinase erbB-2 [K05083; EC 2.7.10.1]
- igf1ra (132888024): (RefSeq) insulin-like growth factor 1a receptor isoform X1 [K05087; EC 2.7.10.1]
- igf1rb (132899292): (RefSeq) insulin-like growth factor 1b receptor [K05087; EC 2.7.10.1]
- pdgfrb (132882023): (RefSeq) platelet-derived growth factor receptor beta [K05089; EC 2.7.10.1]
- flt4 (132890523): (RefSeq) vascular endothelial growth factor receptor 3 isoform X1 [K05097; EC 2.7.10.1]
- kdr (132883623): (RefSeq) vascular endothelial growth factor receptor 2 isoform X1 [K05098; EC 2.7.10.1]
- met (132890988): (RefSeq) hepatocyte growth factor receptor isoform X1 [K05099; EC 2.7.10.1]
- ryk (132885288): (RefSeq) tyrosine-protein kinase RYK isoform X1 [K05128; EC 2.7.10.1]
- gabra6a (132870354): gamma-aminobutyric acid receptor subunit alpha [K05175]
- gabra5 (132885476): gamma-aminobutyric acid receptor subunit alpha [K05175]
- gabra2a (132888618): gamma-aminobutyric acid receptor subunit alpha [K05175]
- 132890179: gamma-aminobutyric acid receptor subunit alpha [K05175]
- gabra4 (132890736): gamma-aminobutyric acid receptor subunit alpha [K05175]
- gabra6b (132895103): gamma-aminobutyric acid receptor subunit alpha [K05175]
- gabra1 (132895104): gamma-aminobutyric acid receptor subunit alpha [K05175]
- 132895710: gamma-aminobutyric acid receptor subunit alpha [K05175]
- gabrb2a (132882065): gamma-aminobutyric acid receptor subunit beta [K05181]
- gabrb3 (132885474): gamma-aminobutyric acid receptor subunit beta [K05181]
- gabrb1 (132889312): gamma-aminobutyric acid receptor subunit beta [K05181]
- 132894836: gamma-aminobutyric acid receptor subunit beta [K05181]
- gabrd (132892476): gamma-aminobutyric acid receptor subunit delta [K05184]
- 132885477: gamma-aminobutyric acid receptor subunit gamma [K05186]
- gabrg1 (132889313): gamma-aminobutyric acid receptor subunit gamma [K05186]
- gabrg2 (132895765): gamma-aminobutyric acid receptor subunit gamma [K05186]
- gabrzb (132888893): gamma-aminobutyric acid receptor subunit pi [K05189]
- gabrz (132897767): gamma-aminobutyric acid receptor subunit pi [K05189]
- gabrb4 (132895078): gamma-aminobutyric acid receptor subunit theta [K05192]
- rereb (132885227): arginine-glutamic acid dipeptide repeats protein [K05628]
- rerea (132897020): arginine-glutamic acid dipeptide repeats protein [K05628]
- ctnnd1 (132889648): catenin (cadherin-associated protein), delta 1 [K05690]
- ctnna1 (132882104): catenin alpha [K05691]
- ctnna2 (132882863): catenin alpha [K05691]
- actb1 (132866004): actin beta/gamma 1 [K05692]
- actb2 (132900763): actin beta/gamma 1 [K05692]
- 132871946: actinin alpha 1/4 [K05699]
- actn1 (132888971): actinin alpha 1/4 [K05699]
- vcla (132889520): vinculin [K05700]
- 132897890: vinculin [K05700]
- afdna (132883144): afadin [K05702]
- ptk2ab (132886810): (RefSeq) focal adhesion kinase 1 isoform X1 [K05725; EC 2.7.10.2]
- ptk2aa (132900512): (RefSeq) protein tyrosine kinase 2aa isoform X1 [K05725; EC 2.7.10.2]
- 132866497: proto-oncogene vav-like isoform X1 [K05730]
- arhgap35b (132876096): glucocorticoid receptor DNA-binding factor 1 [K05732]
- arhgap35a (132901662): glucocorticoid receptor DNA-binding factor 1 [K05732]
- enah (132883579): enabled [K05746]
- cyfip1 (132885469): cytoplasmic FMR1 interacting protein [K05749]
- cyfip2 (132890638): cytoplasmic FMR1 interacting protein [K05749]
- nckap1l (132874298): NCK-associated protein 1 [K05750]
- nckap1 (132891436): NCK-associated protein 1 [K05750]
- abi2b (132884795): abl interactor 2 [K05751]
- abi2a (132891970): abl interactor 2 [K05751]
- brk1 (132874049): chromosome 3 open reading frame 10 [K05752]
- wasf1 (132881521): WAS protein family, member 1 [K05753]
- arpc5b (132881486): actin related protein 2/3 complex, subunit 5 [K05754]
- arpc5la (132892798): actin related protein 2/3 complex, subunit 5 [K05754]
- arpc5a (132901713): actin related protein 2/3 complex, subunit 5 [K05754]
- arpc4l (132874016): actin related protein 2/3 complex, subunit 4 [K05755]
- arpc4 (132885219): actin related protein 2/3 complex, subunit 4 [K05755]
- arpc3 (132895162): actin related protein 2/3 complex, subunit 3 [K05756]
- zgc:86896 (132868875): actin related protein 2/3 complex, subunit 1A/1B [K05757]
- arpc1a (132900771): actin related protein 2/3 complex, subunit 1A/1B [K05757]
- arpc1b (132900773): actin related protein 2/3 complex, subunit 1A/1B [K05757]
- arpc2 (132891442): actin related protein 2/3 complex, subunit 2 [K05758]
- ptk2bb (132883728): (RefSeq) protein tyrosine kinase 2 beta, b isoform X1 [K05871; EC 2.7.10.2]
- ptk2ba (132894552): (RefSeq) protein-tyrosine kinase 2-beta isoform X1 [K05871; EC 2.7.10.2]
- pals1a (132894161): MAGUK p55 subfamily member 5 [K06091]
- 132883413: multiple PDZ domain protein [K06095]
- amotl2b (132864462): angiomotin like [K06104]
- amotl1 (132871420): angiomotin like [K06104]
- amotl2a (132885292): angiomotin like [K06104]
- psenen (132901700): presenilin enhancer 2 [K06170]
- ncstn (132871764): nicastrin [K06171]
- zgc:114200 (132873078): gamma-secretase subunit APH-1 [K06172]
- 132898731: gamma-secretase subunit APH-1 [K06172]
- 132899112: gamma-secretase subunit APH-1 [K06172]
- ppp1caa (132868939): (RefSeq) protein phosphatase 1, catalytic subunit, alpha isozyme a [K06269; EC 3.1.3.16]
- 132875667: serine/threonine-protein phosphatase PP1-gamma catalytic subunit A isoform X1 [K06269; EC 3.1.3.16]
- 132883422: serine/threonine-protein phosphatase PP1-beta catalytic subunit [K06269; EC 3.1.3.16]
- ppp1cb (132894051): (RefSeq) serine/threonine-protein phosphatase PP1-beta catalytic subunit [K06269; EC 3.1.3.16]
- ppp1cab (132898021): (RefSeq) protein phosphatase 1, catalytic subunit, alpha isozyme b [K06269; EC 3.1.3.16]
- vaspa (132872987): vasodilator-stimulated phosphoprotein [K06274]
- vaspb (132887835): vasodilator-stimulated phosphoprotein [K06274]
- cdh5 (132875188): cadherin 5, type 2, VE-cadherin [K06533]
- 132875413: 14-3-3 protein epsilon [K06630]
- ywhae1 (132901519): 14-3-3 protein epsilon [K06630]
- mob1a (132872210): MOB kinase activator 1 [K06685]
- mob1ba (132872420): MOB kinase activator 1 [K06685]
- mob1bb (132895321): MOB kinase activator 1 [K06685]
- adam10a (132874962): (RefSeq) disintegrin and metalloproteinase domain-containing protein 10 isoform X1 [K06704; EC 3.4.24.81]
- 132881764: disintegrin and metalloproteinase domain-containing protein 10-like [K06704; EC 3.4.24.81]
- si:ch1073-396h14.1 (132899409): (RefSeq) disintegrin and metalloproteinase domain-containing protein 10 isoform X1 [K06704; EC 3.4.24.81]
- 132878816: cadherin 2, type 1, N-cadherin [K06736]
- cdh2 (132882967): cadherin 2, type 1, N-cadherin [K06736]
- cdh4 (132874296): cadherin 4, type 1, R-cadherin [K06797]
- 132897219: cadherin 4, type 1, R-cadherin [K06797]
- cdh7a (132871466): cadherin 7, type 2 [K06799]
- cdh11 (132875217): cadherin 11, type 2, OB-cadherin [K06803]
- cdh12a (132871443): cadherin 12, type 2, N-cadherin 2 [K06804]
- cdh12b (132898498): cadherin 12, type 2, N-cadherin 2 [K06804]
- 132897552: cadherin 20, type 2 [K06807]
- cdh15 (132875004): cadherin 15, M-cadherin [K06809]
- cdh16 (132875040): cadherin 16, KSP-cadherin [K06810]
- cdh17 (132867945): cadherin 17, LI cadherin [K06811]
- cdh23 (132889110): cadherin 23 [K06813]
- ikbkb (132893037): (RefSeq) inhibitor of nuclear factor kappa-B kinase subunit beta [K07209; EC 2.7.11.10]
- ikbkg (132896932): inhibitor of nuclear factor kappa-B kinase subunit gamma [K07210]
- gja1b (132883166): gap junction alpha-1 protein [K07372]
- gja1a (132894192): gap junction alpha-1 protein [K07372]
- 132883696: desmoglein-2.1-like [K07597]
- 132883698: desmoglein-2.1-like [K07597]
- dsc2l (132883699): desmocollin 2 [K07601]
- krt1-c5 (132872759): keratin, type 1, gene c5 isoform X1 [K07604]
- ngs (132870046): desmin [K07610]
- desmb (132884922): desmin [K07610]
- desma (132891986): desmin [K07610]
- zgc:55558 (132868787): GTPase KRas [K07827]
- kras (132881942): GTPase KRas [K07827]
- nras (132893335): GTPase NRas [K07828]
- rras (132868980): Ras-related protein R-Ras2 [K07830]
- rras2 (132899082): Ras-related protein R-Ras2 [K07830]
- mrasb (132875168): Ras-related protein M-Ras [K07831]
- mrasa (132891595): Ras-related protein M-Ras [K07831]
- rac3a (132868877): Ras-related C3 botulinum toxin substrate 3 [K07861]
- lats1 (132881480): (RefSeq) serine/threonine-protein kinase LATS1 [K08791; EC 2.7.11.1]
- lats2 (132891727): (RefSeq) serine/threonine-protein kinase LATS2 [K08791; EC 2.7.11.1]
- csnk1a1 (132890617): (RefSeq) casein kinase I isoform X1 [K08957; EC 2.7.11.1]
- 132881737: transcriptional enhancer factor [K09448]
- tead3b (132885059): transcriptional enhancer factor [K09448]
- tead1a (132890933): transcriptional enhancer factor [K09448]
- tead1b (132899231): transcriptional enhancer factor [K09448]
- jupa (132899658): junction plakoglobin [K10056]
- 132899881: junction plakoglobin [K10056]
- myo1g (132870764): myosin I [K10356]
- myo1ha (132872871): myosin I [K10356]
- myo1ea (132875225): myosin I [K10356]
- myo1ca (132875697): myosin I [K10356]
- myo1eb (132887049): myosin I [K10356]
- myo1b (132891835): myosin I [K10356]
- myo1f (132893408): myosin I [K10356]
- myo1d (132898353): myosin I [K10356]
- myo1cb (132901668): myosin I [K10356]
- myo7aa (132888246): myosin VIIa [K10359]
- myo7ab (132895443): myosin VIIa [K10359]
- fmn1 (132883806): formin 1 [K10367]
- 132894301: formin 1 [K10367]
- dspb (132881517): desmoplakin [K10381]
- dspa (132883589): desmoplakin [K10381]
- pkp2 (132881628): plakophilin 2 [K12642]
- erbin (132873480): erbb2-interacting protein [K12796]
- 132897488: protein phosphatase 1 regulatory subunit 1B [K15494]
- ppp1r1b (132900325): protein phosphatase 1 regulatory subunit 1B [K15494]
- ywhaqa (132883810): 14-3-3 protein beta/theta/zeta [K16197]
- ywhaba (132884980): 14-3-3 protein beta/theta/zeta [K16197]
- ywhabl (132886526): 14-3-3 protein beta/theta/zeta [K16197]
- 132892922: 14-3-3 protein beta/theta/zeta [K16197]
- ywhaqb (132894334): 14-3-3 protein beta/theta/zeta [K16197]
- ywhaz (132900359): 14-3-3 protein beta/theta/zeta [K16197]
- ywhah (132873149): 14-3-3 protein gamma/eta [K16198]
- ywhag1 (132876174): 14-3-3 protein gamma/eta [K16198]
- ywhag2 (132901374): 14-3-3 protein gamma/eta [K16198]
- 132873436: protocadherin beta-16-like [K16494]
- pcdh1a (132873831): protocadherin delta 1 [K16498]
- pcdh7b (132883158): protocadherin delta 1 [K16498]
- pcdh7a (132883326): protocadherin delta 1 [K16498]
- 132885395: protocadherin delta 1 [K16498]
- pcdh20l (132890077): protocadherin delta 1 [K16498]
- 132890371: protocadherin delta 1 [K16498]
- pcdh11 (132890769): protocadherin delta 1 [K16498]
- pcdh20 (132899164): protocadherin delta 1 [K16498]
- pcdh8.1 (132866713): protocadherin 12/17/18, delta 2 [K16499]
- pcdh8.2 (132866714): protocadherin 12/17/18, delta 2 [K16499]
- si:ch73-233f7.1 (132882009): protocadherin 12/17/18, delta 2 [K16499]
- pcdh10a (132882790): protocadherin 12/17/18, delta 2 [K16499]
- pcdh18a (132882791): protocadherin 12/17/18, delta 2 [K16499]
- pcdh10b (132890408): protocadherin 12/17/18, delta 2 [K16499]
- pcdh18b (132890409): protocadherin 12/17/18, delta 2 [K16499]
- pcdh12 (132890505): protocadherin 12/17/18, delta 2 [K16499]
- pcdh19 (132890606): protocadherin 12/17/18, delta 2 [K16499, K28837]
- pcdh17 (132899685): protocadherin 12/17/18, delta 2 [K16499]
- pcdh15a (132888657): protocadherin-15 [K16500]
- pcdh15b (132897673): protocadherin-15 [K16500]
- 132873821: protocadherin Fat 1/3 [K16506]
- fat1a (132883300): protocadherin Fat 1/3 [K16506]
- fat2 (132890787): protocadherin Fat 1/3 [K16506]
- fat3a (132900960): protocadherin Fat 1/3 [K16506]
- dchs1a (132864325): protocadherin-16/23 [K16507]
- 132873642: protocadherin-16/23 [K16507]
- dchs2 (132882852): protocadherin-16/23 [K16507]
- fat4 (132868389): protocadherin Fat 4 [K16669]
- limd1a (132887016): LIM domain-containing protein [K16682]
- wtip (132888130): LIM domain-containing protein [K16682]
- ajuba (132895637): LIM domain-containing protein [K16682]
- nf2a (132872553): merlin [K16684]
- nf2b (132895507): merlin [K16684]
- wwc1 (132895690): protein KIBRA [K16685]
- sav1 (132889565): scaffold protein salvador [K16686]
- yap1 (132887780): transcriptional coactivator YAP1 [K16687]
- wwtr1 (132899537): WW domain-containing transcription regulator protein 1 [K16820]
- actr2a (132866338): actin-related protein 2 [K17260]
- actr2b (132889237): actin-related protein 2 [K17260]
- zgc:101810 (132899145): actin-related protein 2 [K17260]
- 132881548: rho-associated protein kinase 1-like isoform X1 [K17388; EC 2.7.11.39]
- rock2a (132889049): (RefSeq) rho-associated protein kinase 2 isoform X1 [K17388; EC 2.7.11.39]
- actr3b (132886178): actin-related protein 3 [K18584]
- actr3 (132891964): actin-related protein 3 [K18584]
- shoc2 (132875068): leucine-rich repeat protein SHOC2 [K19613]
- ankrd6b (132881481): ankyrin repeat domain-containing protein 6 [K21435]
- ush1c (132874109): harmonin [K21877]
- ush1ga (132868476): Usher syndrome type-1G protein [K21878]
- 132897896: Usher syndrome type-1G protein [K21878]
- 132866537: transmembrane channel-like protein [K21988]
- tmc5 (132868251): transmembrane channel-like protein [K21988]
- 132872895: transmembrane channel-like protein [K21988]
- tmc2b (132872897): transmembrane channel-like protein [K21988]
- tmc2a (132875417): transmembrane channel-like protein [K21988]
- tmc4 (132885857): transmembrane channel-like protein [K21988]
- 132898990: transmembrane channel-like protein [K21988]
- tmc6b (132899260): transmembrane channel-like protein [K21988]
- tmc8 (132899262): transmembrane channel-like protein [K21988]
- lima1b (132874320): LIM domain and actin-binding protein 1 [K23026]
- lima1a (132896615): LIM domain and actin-binding protein 1 [K23026]
- ctnnd2a (132867045): catenin delta-2 [K23491]
- ctnnd2b (132893151): catenin delta-2 [K23491]
- cib2 (132869855): calcium and integrin-binding protein 2 [K23837]
- 132864715: LHFPL tetraspan subfamily member protein [K23893]
- lhfpl3 (132869660): LHFPL tetraspan subfamily member protein [K23893]
- lhfpl2b (132872266): LHFPL tetraspan subfamily member protein [K23893]
- lhfpl6 (132873684): LHFPL tetraspan subfamily member protein [K23893]
- lhfpl5a (132874695): LHFPL tetraspan subfamily member protein [K23893]
- lhfpl4a (132884442): LHFPL tetraspan subfamily member protein [K23893]
- lhfpl5b (132892546): LHFPL tetraspan subfamily member protein [K23893]
- lhfpl4b (132892628): LHFPL tetraspan subfamily member protein [K23893]
- lhfpl2a (132894940): LHFPL tetraspan subfamily member protein [K23893]
- tmie (132889753): transmembrane inner ear expressed protein [K23907]
- pkp3b (132875088): plakophilin 3 [K28841]
- pkp3a (132881890): plakophilin 3 [K28841]

This pathway is Cadherin signaling - Neoarius graeffei (lesser salmon catfish).
KEGG pathway ngra04519
